# RNA biosynthesis > transcriptional regulation > C2C2 transcription factor superfamily > GATA trancription factor families > transcription factor (C-GATA)

Organism: Avicennia marina
Source: MapMan bin assignment (PLAZA 5.0)

Genes assigned to this bin (5):
MSTRG.5288 MSTRG.9555 MSTRG.22506 MSTRG.10887 MSTRG.20276

Identifier: 15.5.1.3.2
Parent bin: RNA biosynthesis > transcriptional regulation > C2C2 transcription factor superfamily > GATA trancription factor families
